# Cysteine and methionine metabolism - Mycolicibacterium duvalii
KEGG pathway mdu00270
Organism: Mycolicibacterium duvalii (Prokaryotes > Bacteria > Actinomycetota > Mycolicibacterium)
Genes are placed on KEGG's reference pathway by orthology. The organism may not use every step.
Only part of this genome's gene assignments is listed here.
Class: Metabolism > Amino acid metabolism

Cysteine and methionine are sulfur-containing amino acids. Cysteine is synthesized from serine through different pathways in different organism groups. In bacteria and plants, cysteine is converted from serine (via acetylserine) by transfer of hydrogen sulfide. In animals, methionine-derived homocysteine is used as sulfur source and its condensation product with serine (cystathionine) is converted to cysteine. Cysteine is metabolized to pyruvate in multiple routes. Methionine is an essential amino acid, which animals cannot synthesize. In bacteria and plants, methionine is synthesized from aspartate. S-Adenosylmethionine (SAM), synthesized from methionine and ATP, is a methyl group donor in many important transfer reactions including DNA methylation for regulation of gene expression. SAM may also be used to regenerate methionine in the methionine salvage pathway.

Methionine degradation (module M00035, partly present)
Step 1: L-Methionine => S-Adenosyl-L-methionine. Orthophosphate + Diphosphate + S-Adenosyl-L-methionine <=> ATP + L-Methionine + H2O (R00177, EC 2.5.1.6). Catalysed by S-adenosylmethionine synthetase: metK (MDUV_16850).
Step 2: S-Adenosyl-L-methionine => S-Adenosyl-L-homocysteine. Reaction R04858.
Step 3: S-Adenosyl-L-homocysteine => L-Homocysteine. S-Adenosyl-L-homocysteine + H2O <=> Adenosine + L-Homocysteine (R00192, EC 3.13.2.1). Catalysed by adenosylhomocysteinase: ahcY (MDUV_27930).
Step 4: L-Serine + L-Homocysteine => L-Cystathionine. Reaction R01290.

Further reactions
* 5'-Methylthioadenosine => S-Methyl-5-thio-D-ribose 1-phosphate. 5'-Methylthioadenosine + Orthophosphate <=> Adenine + S-Methyl-5-thio-D-ribose 1-phosphate (R01402, EC 2.4.2.28). Catalysed by 5'-methylthioadenosine phosphorylase: mtnP (MDUV_36890).
* L-Aspartate => 4-Phospho-L-aspartate. ATP + L-Aspartate <=> ADP + 4-Phospho-L-aspartate (R00480, EC 2.7.2.4). Catalysed by aspartate kinase: ask (MDUV_47350).
* 4-Phospho-L-aspartate => L-Aspartate 4-semialdehyde. L-Aspartate 4-semialdehyde + Orthophosphate + NADP+ <=> 4-Phospho-L-aspartate + NADPH + H+ (R02291, EC 1.2.1.11). Catalysed by aspartate-semialdehyde dehydrogenase: asd (MDUV_47360).
* L-Homoserine <=> O-Succinyl-L-homoserine. Succinyl-CoA + L-Homoserine <=> CoA + O-Succinyl-L-homoserine (R01777, EC 2.3.1.46). Catalysed by homoserine O-acetyltransferase/O-succinyltransferase: metX (MDUV_32120).
* L-Homoserine => O-Phospho-L-homoserine. ATP + L-Homoserine <=> ADP + O-Phospho-L-homoserine (R01771, EC 2.7.1.39). Catalysed by homoserine kinase: thrB (MDUV_03220).
* O-Acetyl-L-serine + Hydrogen sulfide => L-Cysteine. O-Acetyl-L-serine + Hydrogen sulfide <=> L-Cysteine + Acetate (R00897, EC 2.5.1.47). Catalysed by cysteine synthase: MDUV_47980.
* L-Homoserine => O-Acetyl-L-homoserine. Acetyl-CoA + L-Homoserine <=> CoA + O-Acetyl-L-homoserine (R01776, EC 2.3.1.31). Catalysed by homoserine O-acetyltransferase/O-succinyltransferase: metX.
* 2-Oxobutanoate <=> (S)-2-Aminobutanoate. (S)-2-Aminobutanoate + 2-Oxoglutarate <=> 2-Oxobutanoate + L-Glutamate (R10991, EC 2.6.1.42). Catalysed by branched-chain amino acid aminotransferase: ilvE (MDUV_08580).
* (S)-2-Aminobutanoate => gamma-L-Glutamyl-L-2-aminobutyrate. ATP + L-Glutamate + (S)-2-Aminobutanoate <=> ADP + Orthophosphate + gamma-L-Glutamyl-L-2-aminobutyrate (R10993, EC 6.3.2.2). Catalysed by glutamate---cysteine ligase: egtA (MDUV_47490).
* O-Succinyl-L-homoserine => L-Homocysteine. O-Succinyl-L-homoserine + Hydrogen sulfide <=> L-Homocysteine + Succinate (R01288, EC 2.5.1.-). Catalysed by O-succinylhomoserine sulfhydrylase: metZ (MDUV_38680).
* Mercaptopyruvate => 3-Mercaptolactate. 3-Mercaptolactate + NAD+ <=> Mercaptopyruvate + NADH + H+ (R03104, EC 1.1.1.27). Catalysed by L-lactate dehydrogenase: ldh (MDUV_39460).
* O-Phospho-L-serine <=> 3-Phosphonooxypyruvate. O-Phospho-L-serine + 2-Oxoglutarate <=> 3-Phosphonooxypyruvate + L-Glutamate (R04173, EC 2.6.1.52). Catalysed by phosphoserine aminotransferase: serC (MDUV_51460).
* O-Phospho-L-serine => L-Cysteine. O-Phospho-L-serine + Hydrogen sulfide <=> L-Cysteine + Orthophosphate (R07274, EC 2.5.1.47). Catalysed by cysteine synthase: MDUV_47980.
* O-Phospho-L-serine => S-Sulfo-L-cysteine. O-Phospho-L-serine + Thiosulfate <=> S-Sulfo-L-cysteine + Orthophosphate (R12092, EC 2.8.5.1). Catalysed by S-sulfo-L-cysteine synthase (3-phospho-L-serine-dependent): cysK2 (MDUV_43860).
* (2R)-3-Sulfolactate <=> 3-Sulfopyruvate. (2R)-3-Sulfolactate + NAD+ <=> 3-Sulfopyruvate + NADH + H+ (R07136, EC 1.1.1.37). Catalysed by malate dehydrogenase: mdh (MDUV_12550).
